One subsystem of EMBL GEMs Lactobacillus koreensis 26 25, a genome-scale metabolic model of Lactobacillus koreensis 26 25: 4 reactions and 3 genes.
The model file names no subsystems; reactions are grouped by the subsystem or pathway that their identifiers have in BiGG, VMH, KEGG or MetaCyc, so a group may be only a fragment of its pathway.

- 2-Oxoglutarate + L-Phenylalanine ⇌ L-Glutamate + Phenylpyruvate in the cytosol. Phenylalanine transaminase (EC 2.6.1.9), encoded by WP_048733165.1 or WP_048736281.1.
- 2-Oxoglutarate + L-Tyrosine ⇌ 3-(4-Hydroxyphenyl)pyruvate + L-Glutamate in the cytosol. Tyrosine transaminase (EC 2.6.1.1, 2.6.1.5, 2.6.1.57), encoded by WP_048733165.1.
- CoA + Phenylpyruvate + Ferredoxin (oxidized form 4:2) ⇌ CO2 + H+ + Phenylacetyl-CoA + Ferredoxin (reduced form 4:2) in the cytosol. Indolepyruvate ferredoxin oxidoreductase (phenylpyvurate), no gene assigned.
- 3-Dehydroshikimate + H+ + NADPH ⇌ NADP+ + Shikimate in the cytosol. Shikimate dehydrogenase (EC 1.1.1.282), encoded by WP_048734948.1.

Subsystem: Tyrosine, Tryptophan, and Phenylalanine Metabolism